Organism: Capsicum annuum
Source: MapMan bin assignment (PLAZA 5.0)

Genes assigned to this bin (4):
CAN.G1067.1, CAN.G1664.3, CAN.G809.98, CAN.G819.3

MapMan bin: Polyamine metabolism > polyamine degradation > FAD-dependent polyamine oxidase activities > peroxisomal polyamine oxidase (PAO2/3/4)
Identifier: 8.5.2.2
Parent bin: Polyamine metabolism > polyamine degradation > FAD-dependent polyamine oxidase activities
